A KEGG organism pathway
Organism: Stenotrophomonas sp. KCTC 12332 (Prokaryotes > Bacteria > other Gammaproteobacteria > Stenotrophomonas)
The steps and any description are KEGG's general ones. This genome's genes are matched to them by orthology.

Reactions:
- 3-Hydroxy-3-(4-methylpent-3-en-1-yl)glutaryl-CoA => 7-Methyl-3-oxo-6-octenoyl-CoA. 3-Hydroxy-3-(4-methylpent-3-en-1-yl)glutaryl-CoA <=> 7-Methyl-3-oxo-6-octenoyl-CoA + Acetate (R08090, EC 4.1.3.4). Catalysed by hydroxymethylglutaryl-CoA lyase: AXG53_08005, AXG53_09135.
- 7-Methyl-3-oxo-6-octenoyl-CoA => 5-Methylhex-4-enoyl-CoA. 7-Methyl-3-oxo-6-octenoyl-CoA + CoA <=> 5-Methylhex-4-enoyl-CoA + Acetyl-CoA (R08091, EC 2.3.1.16). Catalysed by acetyl-CoA acyltransferase: AXG53_09980.
- (2E)-5-Methylhexa-2,4-dienoyl-CoA => 3-Hydroxy-5-methylhex-4-enoyl-CoA. (2E)-5-Methylhexa-2,4-dienoyl-CoA + H2O <=> 3-Hydroxy-5-methylhex-4-enoyl-CoA (R08093, EC 4.2.1.17). Catalysed by 3-hydroxyacyl-CoA dehydrogenase / enoyl-CoA hydratase / 3-hydroxybutyryl-CoA epimerase: AXG53_11585.
- 3-Hydroxy-5-methylhex-4-enoyl-CoA => 5-Methyl-3-oxo-4-hexenoyl-CoA. 3-Hydroxy-5-methylhex-4-enoyl-CoA + NAD+ <=> 5-Methyl-3-oxo-4-hexenoyl-CoA + NADH + H+ (R08094, EC 1.1.1.35). Catalysed by 3-hydroxyacyl-CoA dehydrogenase / enoyl-CoA hydratase / 3-hydroxybutyryl-CoA epimerase: AXG53_11585.
- 5-Methyl-3-oxo-4-hexenoyl-CoA => 3-Methylcrotonyl-CoA. 5-Methyl-3-oxo-4-hexenoyl-CoA + CoA <=> 3-Methylcrotonyl-CoA + Acetyl-CoA (R08095, EC 2.3.1.16). Catalysed by acetyl-CoA acyltransferase: AXG53_09980.
- cis-2-Methyl-5-isopropylhexa-2,5-dienoyl-CoA => 3-Hydroxy-2,6-dimethyl-5-methylene-heptanoyl-CoA. cis-2-Methyl-5-isopropylhexa-2,5-dienoyl-CoA + H2O <=> 3-Hydroxy-2,6-dimethyl-5-methylene-heptanoyl-CoA (R06411, EC 4.2.1.17). Catalysed by 3-hydroxyacyl-CoA dehydrogenase / enoyl-CoA hydratase / 3-hydroxybutyryl-CoA epimerase: AXG53_11585.
- trans-2-Methyl-5-isopropylhexa-2,5-dienoyl-CoA => 3-Hydroxy-2,6-dimethyl-5-methylene-heptanoyl-CoA. trans-2-Methyl-5-isopropylhexa-2,5-dienoyl-CoA + H2O <=> 3-Hydroxy-2,6-dimethyl-5-methylene-heptanoyl-CoA (R06412, EC 4.2.1.17). Catalysed by 3-hydroxyacyl-CoA dehydrogenase / enoyl-CoA hydratase / 3-hydroxybutyryl-CoA epimerase: AXG53_11585.
- Links (R)-(+)-Citronellal and Citronellate. (R)-(+)-Citronellal + NAD+ + H2O <=> Citronellate + NADH + H+ (R08087, EC 1.2.1.-). Catalysed by citronellol/citronellal dehydrogenase: AXG53_05430.
- Links (S)-(-)-Citronellal and Citronellate. (S)-(-)-Citronellal + NAD+ + H2O <=> Citronellate + NADH + H+ (R08096, EC 1.2.1.-). Catalysed by citronellol/citronellal dehydrogenase: AXG53_05430.
- Links beta-Citronellol and (R)-(+)-Citronellal. beta-Citronellol + NAD+ <=> (R)-(+)-Citronellal + NADH + H+ (R10125, EC 1.1.1.-). Catalysed by citronellol/citronellal dehydrogenase: AXG53_05430.
- Links (-)-Citronellol and (S)-(-)-Citronellal. (-)-Citronellol + NAD+ <=> (S)-(-)-Citronellal + NADH + H+ (R10126, EC 1.1.1.-). Catalysed by citronellol/citronellal dehydrogenase: AXG53_05430.

This pathway is Pinene, camphor and geraniol degradation - Stenotrophomonas sp. KCTC 12332.
KEGG pathway stek00907
Class: Metabolism > Metabolism of terpenoids and polyketides
